Reactions with no subsystem in unclassified Ruminococcaceae (metagenomic species pangenome msp_0922) (part 1 of 2)
Subsystem of Gut microbiome atlas model msp_0922, a genome-scale metabolic model of unclassified Ruminococcaceae (metagenomic species pangenome msp_0922). It holds 366 reactions.

reaction | equation | compartment | EC | gene rule | PMID
Triphosphate phosphohydrolase | Phosphate + PPi → H2O + Triphosphate | cytosol | 3.6.1.25, 3.6.1.1 | - | -
adenylate kinase (Inorganic triphosphate) | AMP + H+ + Triphosphate ⇌ ADP + PPi | cytosol | 2.7.4.3 | - | -
Adenosine 3',5'-bisphosphate 3'(2')-phosphohydrolase | H2O + Adenosine 3-5-bisphosphate → Phosphate + AMP + H+ | cytosol | 3.1.3.7 | - | -
S-Adenosyl-L-homocysteine aminohydrolase | NH3 + S-Inosyl-L-homocysteine → H2O + S-Adenosyl-homocysteine + H+ | cytosol | 3.5.4.28 | - | -
uroporphyrinogen methyltransferase | 2 S-Adenosyl-L-methionine + UroporphyrinogenIII ⇌ 2 S-Adenosyl-homocysteine + 4 H+ + Sirohydrochlorin | cytosol | 2.1.1.107 | - | -
sirohydrochlorin ferrochelatase | Fe2+ + Sirohydrochlorin ⇌ 2 H+ + Siroheme | cytosol | - | - | -
Biomass_Bacteria | 54.613 H2O + 59.98 ATP + 0.001787 NAD + 4.5e-05 NADH + 0.000335 NADPH + 0.000112 NADP + 0.000168 CoA + 0.01128 NH3 + 0.000223 FAD + 0.000223 Pyridoxal phosphate + 0.000223 S-Adenosyl-L-methionine + 0.000279 Acetyl-CoA + 0.2557 L-Glutamate + 0.000223 Heme + 0.003008 Mn2+ + 0.5953 Glycine + 0.003008 Zn2+ + 0.4991 L-Alanine + 0.2091 GTP + 0.3334 L-Lysine + 0.2342 L-Aspartate + 0.000223 GSH + 0.00376 Sulfate + 0.2874 L-Arginine + 0.1298 CTP + 0.2557 L-Glutamine + 0.2097 L-Serine + 0.000223 TPP + 0.003008 Cu2+ + 0.1493 L-Methionine + 0.1401 UTP + 0.004512 Ca2+ + 0.05523 L-Tryptophan + 0.18 L-Phenylalanine + 0.134 L-Tyrosine + 3.1e-05 Malonyl-CoA + 9.8e-05 Succinyl-CoA + 0.08899 L-Cysteine + 0.000223 Tetrahydrofolate + 0.004512 Cl- + 0.4378 L-Leucine + 0.02481 dATP + 0.03327 Putrescine + 0.0921 L-Histidine + 0.000223 5-10-Methylenetetrahydrofolate + 0.2148 L-Proline + 0.2342 L-Asparagine + 0.003008 Co2+ + 0.4119 L-Valine + 0.2465 L-Threonine + 0.000223 10-Formyltetrahydrofolate + 0.000223 Chorismate + 0.000223 Riboflavin + 0.02561 dGTP + 0.007519 Mg + 0.006744 Spermidine + 0.2823 L-Isoleucine + 0.000223 5-Methyltetrahydrofolate + 0.02561 dCTP + 0.02481 TTP + 0.000223 Siroheme + 5.5e-05 Bactoprenyl diphosphate + 0.006767 Fe2+ + 0.006767 fe3 + 0.001345 two linked disacharide tripeptide murein units (uncrosslinked, middle of chain) + 0.000605 two disacharide linked murein units, tripeptide crosslinked tetrapeptide (A2pm->D-ala) (middle of chain) + 0.005381 two linked disacharide tetrapeptide murein units (uncrosslinked, middle of chain) + 0.005448 two disacharide linked murein units, tetrapeptide corsslinked tetrapeptide (A2pm->D-ala) (middle of chain) + 0.000673 three disacharide linked murein units (tetrapeptide crosslinked tetrapeptide (A2pm->D-ala) & tetrapeptide corsslinked tetrapeptide (A2pm->D-ala)) (middle of chain) → 59.81 ADP + 58.8062 Phosphate + 0.7498 PPi + 59.81 H+ + Biomass | cytosol | - | - | -
Acetamide amidohydrolase | H2O + Acetamide → NH3 + Acetate | cytosol | 3.5.1.4 | - | -
O-Acetylhomoserine succinate-lyase (adding cysteine) | Selenocysteine + O-Acetylhomoserine ⇌ Acetate + H+ + Selenocystathionine | cytosol | 2.5.1.48 | - | -
acetyl-[acyl-carrier-protein]: malonateS-[acyl-carrier-protein]transferase | Malonate + Acetyl-ACP ⇌ Acetate + Malonyl-acyl-carrierprotein- | cytosol | 2.3.1.187 | - | -
Selenocystathionine Lysteine-lyase (deaminating) | H2O + Selenocystathionine ⇌ NH3 + 2-Oxobutyrate + Selenocysteine | cytosol | 4.4.1.1 | - | -
2-oxobutanoate:ferredoxin 2-oxidoreductase (CoA-propionylating) | CoA + 2-Oxobutyrate + Oxidizedferredoxin ⇌ CO2 + H+ + Propionyl-CoA + Reducedferredoxin | cytosol | 1.2.7.1, 1.2.7.2 | - | -
Ferredoxin:NADP+ oxidoreductase | NADP + H+ + Reducedferredoxin ⇌ NADPH + Oxidizedferredoxin | cytosol | 1.18.1.2 | - | -
Reduced ferredoxin:H+ oxidoreductase | 2 Oxidizedferredoxin + H2 → 2 H+ + 2 Reducedferredoxin | cytosol | 1.12.7.2 | - | -
2-oxoglutarate synthase (rev) | CO2 + H+ + Succinyl-CoA + Reducedferredoxin ⇌ CoA + 2-Oxoglutarate + Oxidizedferredoxin | cytosol | 1.2.7.3 | - | -
4-Hydroxy-L-glutamate:2-oxoglutarate aminotransferase | 2-Oxoglutarate + 4-Hydroxy-L-glutamate ⇌ L-Glutamate + 4-Hydroxy-2-oxoglutarate | cytosol | 2.6.1.23, 2.6.1.1 | - | -
10-Formyltetrahydrofolate:L-glutamate ligase (ADP-forming) | ATP + L-Glutamate + 10-Formyltetrahydrofolate → ADP + Phosphate + H+ + 10-Formyl-THF-L-glutamate | cytosol | 6.3.2.12, 6.3.2.17 | - | -
10-Formyltetrahydrofolyl L-glutamate:L-glutamate gamma-ligase | ATP + L-Glutamate + 10-Formyl-THF-L-glutamate → ADP + Phosphate + H+ + 10-Formyl-THF-polyglutamate | cytosol | 6.3.2.17 | - | -
rxn05938 | CoA + Pyruvate + Oxidizedferredoxin → CO2 + Acetyl-CoA + H+ + Reducedferredoxin | cytosol | 1.2.7.1 | - | -
Acetyl-CoA:maltose O-acetyltransferase | Acetyl-CoA + Maltose → CoA + Acetyl-maltose | cytosol | 2.3.1.79 | - | -
Acetyl-CoA:chloramphenicol O3-acetyltransferase | Acetyl-CoA + Chloramphenicol → CoA + Chloramphenicol 3-acetate | cytosol | 2.3.1.28 | - | -
Acyl-CoA:beta-D-galactoside 6-acetyltransferase | Acetyl-CoA + beta-D-Galactoside → CoA + 6-Acetyl-beta-D-galactoside | cytosol | 2.3.1.18 | - | -
D-glucose O-acetyltransferase | Acetyl-CoA + D-Glucose → CoA + 6-Acetyl-D-glucose | cytosol | 2.3.1.79 | - | -
acetyl-CoA:phosphinothricin N-acetyltransferase | Acetyl-CoA + Phosphinothricin ⇌ CoA + N-Acetylphinothricin | cytosol | 2.3.1.183 | - | -
Ferredoxin:NAD oxidoreductase | NADH + Oxidizedferredoxin → NAD + H+ + Reducedferredoxin | cytosol | 1.18.1.3 | - | -
ATP:D-fructose 6-phosphotransferase | ATP + D-Fructose → ADP + D-fructose-6-phosphate | cytosol | 2.7.1.1, 2.7.1.4 | - | -
Pyrophosphate:D-fructose-6-phosphate 1-phosphotransferase | PPi + D-fructose-6-phosphate → Phosphate + H+ + D-fructose-1,6-bisphosphate | cytosol | 2.7.1.90 | - | -
CTP:D-fructose-6-phosphate 1-phosphotransferase | CTP + D-fructose-6-phosphate → CDP + D-fructose-1,6-bisphosphate | cytosol | 2.7.1.11 | - | -
UTP:D-fructose-6-phosphate 1-phosphotransferase | UTP + D-fructose-6-phosphate → UDP + D-fructose-1,6-bisphosphate | cytosol | 2.7.1.11 | - | -
ITP:D-fructose-6-phosphate 1-phosphotransferase | ITP + D-fructose-6-phosphate → IDP + D-fructose-1,6-bisphosphate | cytosol | 2.7.1.11 | - | -
adentylate kinase (ITP) | AMP + ITP ⇌ ADP + IDP | cytosol | 2.7.4.3 | - | -
D-Glucose-6-phosphate ketol-isomerase | D-glucose-6-phosphate ⇌ D-fructose-6-phosphate | cytosol | 5.3.1.9 | - | -
trans-1,2-dihydrobenzene-1,2-diol:NADP+ oxidoreductase | NADP + trans-1,2-Dihydrobenzene-1,2-diol → NADPH + H+ + Catechol | cytosol | 1.3.1.20 | - | -
Glycerophosphodiester glycerophosphohydrolase | H2O + Glycerophosphodiester → Alcohol + Glycerol-3-phosphate | cytosol | 3.1.4.46 | - | -
G3POA_BS | Glycerol-3-phosphate + 0.1 Palmitoyl-CoA + 0.03 strcoa + 0.03 Myristoyl-CoA + 0.07 fa11coa + 0.17 fa12coa + 0.01 fa1coa + 0.2 fa3coa + 0.34 fa4coa + 0.05 fa6coa ⇌ CoA + 0.01 1ag3p_BS | cytosol | 2.3.1.15 | - | -
glycerol-3-phosphate O-acyltransferase | Glycerol-3-phosphate + 0.1 Palmitoyl-CoA + 0.03 strcoa + 0.03 Myristoyl-CoA + 0.07 Iso-C17:0 CoA + 0.17 Anteiso-C17:0 CoA + 0.01 Iso-C14:0 CoA + 0.2 Iso-C15:0 CoA + 0.34 Anteiso-C15:0 CoA + 0.05 Iso-C16:0 CoA ⇌ CoA + 0.01 1ag3p_BS | cytosol | 2.3.1.15 | - | -
glycerol-3-phosphate acyltransferase (C12:0) | Glycerol-3-phosphate + Dodecanoyl-ACP → ACP + 1-dodecanoyl-sn-glycerol 3-phosphate | cytosol | 2.3.1.15 | - | -
tetradecanoyl-ACP:[acyl-carrier-protein] transferase | CoA + Myristoyl-ACP ⇌ Myristoyl-CoA + ACP | cytosol | 2.3.1.1 | - | -
myristoyl-glycerol-3-phosphate O-acyltransferase | Glycerol-3-phosphate + Myristoyl-CoA → CoA + 1-tetradecanoyl-sn-glycerol 3-phosphate | cytosol | 2.3.1.15 | - | -
1-tetradecanoyl-sn-glycerol 3-phosphate O-acyltransferase (n-C14:0) | Myristoyl-ACP + 1-tetradecanoyl-sn-glycerol 3-phosphate → ACP + 1,2-ditetradecanoyl-sn-glycerol 3-phosphate | cytosol | 2.3.1.51 | - | -
1-tetradec-7-enoyl-sn-glycerol 3-phosphate O-acyltransferase (n-C14:1) | Tetradecenoyl-ACP + 1-tetradec-7-enoyl-sn-glycerol 3-phosphate ⇌ ACP + 1,2-ditetradec-7-enoyl-sn-glycerol 3-phosphate | cytosol | 2.3.1.51 | - | -
1-octadec-7-enoyl-sn-glycerol 3-phosphate O-acyltransferase (n-C18:1) | Octadecenoyl-ACP + 1-octadec-11-enoyl-sn-glycerol 3-phosphate ⇌ ACP + 1,2-dioctadec-11-enoyl-sn-glycerol 3-phosphate | cytosol | 2.3.1.51 | - | -
glycerol-3-phosphate acyltransferase (C14:1) | Glycerol-3-phosphate + Tetradecenoyl-ACP ⇌ ACP + 1-tetradec-7-enoyl-sn-glycerol 3-phosphate | cytosol | 2.3.1.15 | - | -
glycerol-3-phosphate acyltransferase (C18:1) | Glycerol-3-phosphate + Octadecenoyl-ACP ⇌ ACP + 1-octadec-11-enoyl-sn-glycerol 3-phosphate | cytosol | 2.3.1.15 | - | -
Lysophospholipase L1 (2-acylglycerophosphotidate, n-C18:1) (periplasm) | H2O + 1-octadec-11-enoyl-sn-glycerol 3-phosphate → H+ + Glycerol-3-phosphate + octadecenoate | cytosol | 3.1.1.5 | - | -
glycerol-3-phosphate acyltransferase (C14:0) | Glycerol-3-phosphate + Myristoyl-ACP → ACP + 1-tetradecanoyl-sn-glycerol 3-phosphate | cytosol | 2.3.1.15 | - | -
Lysophospholipase L1 (2-acylglycerophosphotidate, n-C14:0) (periplasm) | H2O + 1-tetradecanoyl-sn-glycerol 3-phosphate → H+ + Glycerol-3-phosphate + Myristic acid | cytosol | 3.1.1.5 | - | -
glycerol-3-phosphate acyltransferase (C16:0) | Glycerol-3-phosphate + Palmitoyl-ACP → ACP + 1-hexadecanoyl-sn-glycerol 3-phosphate | cytosol | 2.3.1.15 | - | -
1-hexadecanoyl-sn-glycerol 3-phosphate O-acyltransferase (n-C16:0) | Palmitoyl-ACP + 1-hexadecanoyl-sn-glycerol 3-phosphate → ACP + 1,2-dihexadecanoyl-sn-glycerol 3-phosphate | cytosol | 2.3.1.51 | - | -
CDP-diacylglycerol synthetase (n-C16:0) | CTP + 1,2-dihexadecanoyl-sn-glycerol 3-phosphate ⇌ PPi + CDP-1,2-dihexadecanoylglycerol | cytosol | 2.7.7.41 | - | -
Phosphatidylglycerol synthase (n-C16:0) | Glycerol-3-phosphate + CDP-1,2-dihexadecanoylglycerol → CMP + Phosphatidylglycerophosphate dihexadecanoyl | cytosol | 2.7.8.5 | - | -
Lysophospholipase L1 (2-acylglycerophosphotidate, n-C16:0) (periplasm) | H2O + 1-hexadecanoyl-sn-glycerol 3-phosphate → H+ + Glycerol-3-phosphate + Palmitate | cytosol | 3.1.1.5 | - | -
glycerol-3-phosphate acyltransferase (C16:1) | Glycerol-3-phosphate + Hexadecenoyl-ACP → ACP + 1-hexadec-9-enoyl-sn-glycerol 3-phosphate | cytosol | 2.3.1.15 | - | -
1-hexadec-7-enoyl-sn-glycerol 3-phosphate O-acyltransferase (n-C16:1) | Hexadecenoyl-ACP + 1-hexadec-9-enoyl-sn-glycerol 3-phosphate → ACP + 1,2-dihexadec-9-enoyl-sn-glycerol 3-phosphate | cytosol | 2.3.1.51 | - | -
CDP-diacylglycerol synthetase (n-C16:1) | CTP + 1,2-dihexadec-9-enoyl-sn-glycerol 3-phosphate ⇌ PPi + CDP-1,2-dihexadec-9-enoylglycerol | cytosol | 2.7.7.41 | - | -
Phosphatidylglycerol synthase (n-C16:1) | Glycerol-3-phosphate + CDP-1,2-dihexadec-9-enoylglycerol ⇌ CMP + Phosphatidylglycerophosphate dihexadec-9-enoyl | cytosol | 2.7.8.5 | - | -
Lysophospholipase L1 (2-acylglycerophosphotidate, n-C16:1) (periplasm) | H2O + 1-hexadec-9-enoyl-sn-glycerol 3-phosphate → H+ + Glycerol-3-phosphate + hexadecenoate | cytosol | 3.1.1.5 | - | -
glycerol-3-phosphate acyltransferase (C18:0) | Glycerol-3-phosphate + Octadecanoyl-ACP → ACP + 1-octadecanoyl-sn-glycerol 3-phosphate | cytosol | 2.3.1.15 | - | -
1-octadecanoyl-sn-glycerol 3-phosphate O-acyltransferase (n-C18:0) | Octadecanoyl-ACP + 1-octadecanoyl-sn-glycerol 3-phosphate → ACP + 1,2-dioctadecanoyl-sn-glycerol 3-phosphate | cytosol | 2.3.1.51 | - | -
CDP-diacylglycerol synthetase (n-C18:0) | CTP + 1,2-dioctadecanoyl-sn-glycerol 3-phosphate ⇌ PPi + CDP-1,2-dioctadecanoylglycerol | cytosol | 2.7.7.41 | - | -
Phosphatidylglycerol synthase (n-C18:0) | Glycerol-3-phosphate + CDP-1,2-dioctadecanoylglycerol ⇌ CMP + Phosphatidylglycerophosphate dioctadecanoyl | cytosol | 2.7.8.5 | - | -
Lysophospholipase L1 (2-acylglycerophosphotidate, n-C18:0) (periplasm) | H2O + 1-octadecanoyl-sn-glycerol 3-phosphate → H+ + Glycerol-3-phosphate + ocdca | cytosol | 3.1.1.5 | - | -
Phosphatidylglycerol synthase (n-C12:0) | Glycerol-3-phosphate + CDP-1,2-didodecanoylglycerol ⇌ CMP + Phosphatidylglycerophosphate didodecanoyl | cytosol | 2.7.8.5 | - | -
Phosphatidylglycerol synthase (n-C14:0) | Glycerol-3-phosphate + CDP-1,2-ditetradecanoylglycerol ⇌ CMP + Phosphatidylglycerophosphate ditetradecanoyl | cytosol | 2.7.8.5 | - | -
Phosphatidylglycerol synthase (n-C14:1) | Glycerol-3-phosphate + CDP-1,2-ditetradec-7-enoylglycerol ⇌ CMP + Phosphatidylglycerophosphate ditetradec-7-enoyl | cytosol | 2.7.8.5 | - | -
Phosphatidylglycerol synthase (n-C18:1) | Glycerol-3-phosphate + CDP-1,2-dioctadec-11-enoylglycerol ⇌ CMP + Phosphatidylglycerophosphate dioctadec-11-enoyl | cytosol | 2.7.8.5 | - | -
palmitoyl-glycerol-3-phosphate O-acyltransferase | Glycerol-3-phosphate + Palmitoyl-CoA → CoA + 1-hexadecanoyl-sn-glycerol 3-phosphate | cytosol | 2.3.1.15 | - | -
palmitoyl-1-acylglycerol-3-phosphate O-acyltransferase | Palmitoyl-CoA + 1-hexadecanoyl-sn-glycerol 3-phosphate → CoA + 1,2-dihexadecanoyl-sn-glycerol 3-phosphate | cytosol | 2.3.1.51 | - | -
isoheptadecanoyl-glycerol-3-phosphate O-acyltransferase | Glycerol-3-phosphate + fa11coa → CoA + 1-isoheptadecanoyl-sn-glycerol 3-phosphate | cytosol | 2.3.1.15 | - | -
isoheptadecanoyl-1-acylglycerol-3-phosphate O-acyltransferase | fa11coa + 1-isoheptadecanoyl-sn-glycerol 3-phosphate → CoA + 1,2-diisoheptadecanoyl-sn-glycerol 3-phosphate | cytosol | 2.3.1.51 | - | -
isoheptadecanoyl-phosphatidate cytidylyltransferase | CTP + 1,2-diisoheptadecanoyl-sn-glycerol 3-phosphate ⇌ PPi + CDP-1,2-diisoheptadecanoylglycerol | cytosol | 2.7.7.41 | - | -
isoheptadecanoyl-CDPdiacylglycerol:sn-glycerol-3-phosphate 3-phosphatidyltransferase | Glycerol-3-phosphate + CDP-1,2-diisoheptadecanoylglycerol → CMP + Diisoheptadecanoylphosphatidylglycerophosphate | cytosol | 2.7.8.5 | - | -
anteisoheptadecanoyl-glycerol-3-phosphate O-acyltransferase | Glycerol-3-phosphate + fa12coa → CoA + 1-anteisoheptadecanoyl-sn-glycerol 3-phosphate | cytosol | 2.3.1.15 | - | -
anteisoheptadecanoyl-1-acylglycerol-3-phosphate O-acyltransferase | fa12coa + 1-anteisoheptadecanoyl-sn-glycerol 3-phosphate → CoA + 1,2-dianteisoheptadecanoyl-sn-glycerol 3-phosphate | cytosol | 2.3.1.51 | - | -
anteisoheptadecanoyl-phosphatidate cytidylyltransferase | CTP + 1,2-dianteisoheptadecanoyl-sn-glycerol 3-phosphate ⇌ PPi + CDP-1,2-dianteisoheptadecanoylglycerol | cytosol | 2.7.7.41 | - | -
anteisoheptadecanoyl-CDPdiacylglycerol:sn-glycerol-3-phosphate 3-phosphatidyltransferase | Glycerol-3-phosphate + CDP-1,2-dianteisoheptadecanoylglycerol → CMP + Dianteisoheptadecanoylphosphatidylglycerophosphate | cytosol | 2.7.8.5 | - | -
isotetradecanoyl-glycerol-3-phosphate O-acyltransferase | Glycerol-3-phosphate + fa1coa → CoA + 1-isotetradecanoyl-sn-glycerol 3-phosphate | cytosol | 2.3.1.15 | - | -
isotetradecanoyl-1-acylglycerol-3-phosphate O-acyltransferase | fa1coa + 1-isotetradecanoyl-sn-glycerol 3-phosphate → CoA + 1,2-diisotetradecanoyl-sn-glycerol 3-phosphate | cytosol | 2.3.1.51 | - | -
isotetradecanoyl-phosphatidate cytidylyltransferase | CTP + 1,2-diisotetradecanoyl-sn-glycerol 3-phosphate ⇌ PPi + CDP-1,2-diisotetradecanoylglycerol | cytosol | 2.7.7.41 | - | -
isotetradecanoyl-CDPdiacylglycerol:sn-glycerol-3-phosphate 3-phosphatidyltransferase | Glycerol-3-phosphate + CDP-1,2-diisotetradecanoylglycerol → CMP + Diisotetradecanoylphosphatidylglycerophosphate | cytosol | 2.7.8.5 | - | -
isopentadecanoyl-glycerol-3-phosphate O-acyltransferase | Glycerol-3-phosphate + fa3coa → CoA + 1-isopentadecanoyl-sn-glycerol 3-phosphate | cytosol | 2.3.1.15 | - | -
isopentadecanoyl-1-acylglycerol-3-phosphate O-acyltransferase | fa3coa + 1-isopentadecanoyl-sn-glycerol 3-phosphate → CoA + 1,2-diisopentadecanoyl-sn-glycerol 3-phosphate | cytosol | 2.3.1.51 | - | -
isopentadecanoyl-phosphatidate cytidylyltransferase | CTP + 1,2-diisopentadecanoyl-sn-glycerol 3-phosphate ⇌ PPi + CDP-1,2-diisopentadecanoylglycerol | cytosol | 2.7.7.41 | - | -
isopentadecanoyl-CDPdiacylglycerol:sn-glycerol-3-phosphate 3-phosphatidyltransferase | Glycerol-3-phosphate + CDP-1,2-diisopentadecanoylglycerol → CMP + Diisopentadecanoylphosphatidylglycerophosphate | cytosol | 2.7.8.5 | - | -
anteisopentadecanoyl-glycerol-3-phosphate O-acyltransferase | Glycerol-3-phosphate + fa4coa → CoA + 1-anteisopentadecanoyl-sn-glycerol 3-phosphate | cytosol | 2.3.1.15 | - | -
anteisopentadecanoyl-1-acylglycerol-3-phosphate O-acyltransferase | fa4coa + 1-anteisopentadecanoyl-sn-glycerol 3-phosphate → CoA + 1,2-dianteisopentadecanoyl-sn-glycerol 3-phosphate | cytosol | 2.3.1.51 | - | -
anteisopentadecanoyl-phosphatidate cytidylyltransferase | CTP + 1,2-dianteisopentadecanoyl-sn-glycerol 3-phosphate ⇌ PPi + CDP-1,2-dianteisopentadecanoylglycerol | cytosol | 2.7.7.41 | - | -
anteisopentadecanoyl-CDPdiacylglycerol:sn-glycerol-3-phosphate 3-phosphatidyltransferase | Glycerol-3-phosphate + CDP-1,2-dianteisopentadecanoylglycerol → CMP + Dianteisopentadecanoylphosphatidylglycerophosphate | cytosol | 2.7.8.5 | - | -
isohexadecanoyl-glycerol-3-phosphate O-acyltransferase | Glycerol-3-phosphate + fa6coa → CoA + 1-isohexadecanoyl-sn-glycerol 3-phosphate | cytosol | 2.3.1.15 | - | -
isohexadecanoyl-1-acylglycerol-3-phosphate O-acyltransferase | fa6coa + 1-isohexadecanoyl-sn-glycerol 3-phosphate → CoA + 1,2-diisohexadecanoyl-sn-glycerol 3-phosphate | cytosol | 2.3.1.51 | - | -
isohexadecanoyl-phosphatidate cytidylyltransferase | CTP + 1,2-diisohexadecanoyl-sn-glycerol 3-phosphate ⇌ PPi + CDP-1,2-diisohexadecanoylglycerol | cytosol | 2.7.7.41 | - | -
isohexadecanoyl-CDPdiacylglycerol:sn-glycerol-3-phosphate 3-phosphatidyltransferase | Glycerol-3-phosphate + CDP-1,2-diisohexadecanoylglycerol → CMP + Diisohexadecanoylphosphatidylglycerophosphate | cytosol | 2.7.8.5 | - | -
fatty-acid-CoA ligase (octadecanoate transport via vectoral Co-A coupling) | ATP + CoA + H+ + ocdca → PPi + AMP + strcoa | cytosol | 6.2.1.3 | - | -
stearoyl-1-acylglycerol-3-phosphate O-acyltransferase | strcoa + 1-octadecanoyl-sn-glycerol 3-phosphate → CoA + 1,2-dioctadecanoyl-sn-glycerol 3-phosphate | cytosol | 2.3.1.51 | - | -
fatty-acid-CoA ligase (hexadecenoate transport via vectoral Co-A coupling) | ATP + CoA + H+ + hexadecenoate → PPi + AMP + Hexadecenoyl-CoA | cytosol | 6.2.1.3 | - | -
myristoyl-1-acylglycerol-3-phosphate O-acyltransferase | Myristoyl-CoA + 1-tetradecanoyl-sn-glycerol 3-phosphate → CoA + 1,2-ditetradecanoyl-sn-glycerol 3-phosphate | cytosol | 2.3.1.51 | - | -
CDP-diacylglycerol synthetase (n-C14:0) | CTP + 1,2-ditetradecanoyl-sn-glycerol 3-phosphate ⇌ PPi + CDP-1,2-ditetradecanoylglycerol | cytosol | 2.7.7.41 | - | -
fatty-acid-CoA ligase (octadecenoate transport via vectoral Co-A coupling) | ATP + CoA + H+ + octadecenoate → PPi + AMP + Octadecenoyl-CoA | cytosol | 6.2.1.3 | - | -
Lysophospholipase L1 (2-acylglycerophosphotidate, n-C14:1) (periplasm) | H2O + 1-tetradec-7-enoyl-sn-glycerol 3-phosphate → H+ + Glycerol-3-phosphate + tetradecenoate | cytosol | 3.1.1.5 | - | -
fatty-acid-CoA ligase (tetradecenoate transport via vectoral Co-A coupling) | ATP + CoA + H+ + tetradecenoate → PPi + AMP + Tetradecenoyl-CoA | cytosol | 6.2.1.3 | - | -
CDP-diacylglycerol synthetase (n-C18:1) | CTP + 1,2-dioctadec-11-enoyl-sn-glycerol 3-phosphate ⇌ PPi + CDP-1,2-dioctadec-11-enoylglycerol | cytosol | 2.7.7.41 | - | -
CDP-diacylglycerol synthetase (n-C14:1) | CTP + 1,2-ditetradec-7-enoyl-sn-glycerol 3-phosphate ⇌ PPi + CDP-1,2-ditetradec-7-enoylglycerol | cytosol | 2.7.7.41 | - | -
1-tetradecanoyl-sn-glycerol 3-phosphate O-acyltransferase (n-C12:0) | Dodecanoyl-ACP + 1-dodecanoyl-sn-glycerol 3-phosphate → ACP + 1,2-didodecanoyl-sn-glycerol 3-phosphate | cytosol | 2.3.1.51 | - | -
CDP-diacylglycerol synthetase (n-C12:0) | CTP + 1,2-didodecanoyl-sn-glycerol 3-phosphate ⇌ PPi + CDP-1,2-didodecanoylglycerol | cytosol | 2.7.7.41 | - | -
Lysophospholipase L1 (2-acylglycerophosphotidate, n-C12:0) (periplasm) | H2O + 1-dodecanoyl-sn-glycerol 3-phosphate → H+ + Glycerol-3-phosphate + ddca | cytosol | 3.1.1.5 | - | -
fatty-acid-CoA ligase (dodecanoate transport via vectoral Co-A coupling) | ATP + CoA + H+ + ddca → PPi + AMP + Lauroyl-CoA | cytosol | 6.2.1.3 | - | -
sn-Glycero-3-phospho-1-inositol glycerophosphohydrolase | H2O + sn-glycero-3-Phospho-1-inositol → Glycerol-3-phosphate + L-Inositol | cytosol | 3.1.4.44, 3.1.4.46 | - | -
Cystathionine L-homocysteine-lyase (deaminating) | H2O + Cystathionine ⇌ NH3 + Pyruvate + Homocysteine | cytosol | 4.4.1.8 | - | -
Phosphoenolpyruvate:protein-L-histidine N-pros-phosphotransferase | Pyruvate + H+ + Protein N-pros-phosphohistidine → Phosphoenolpyruvate + Protein histidine | cytosol | 2.7.3.9 | - | -
rxn90005 | Pyruvate + TTP ⇌ Phosphoenolpyruvate + dTDP | cytosol | 2.7.1.40 | - | -
PDH2 | CoA + Pyruvate + FMN + H+ → CO2 + Acetyl-CoA + FMNH2 | cytosol | 1.2.7.1 | - | -
TMDSf | 5-10-Methylenetetrahydrofolate + dUMP + FMNH2 ⇌ FMN + Tetrahydrofolate + dTMP | cytosol | 2.1.1.45 | - | -
5,6,7,8-Tetrahydrofolate:NAD+ oxidoreductase | NAD + Tetrahydrofolate → NADH + 3 H+ + Folate | cytosol | 1.5.1.3 | - | -
5,6,7,8-Tetrahydrofolate:NADP+ oxidoreductase | NADP + Tetrahydrofolate → NADPH + 3 H+ + Folate | cytosol | 1.5.1.3 | - | -
S-(5-deoxy-D-ribos-5-yl)-L-homocysteine homocysteine-lyase | H2O + S-Ribosylhomocysteine → D-Ribose + Homocysteine | cytosol | 4.4.1.21 | - | -
N-D-ribosylpurine ribohydrolase | H2O + Nebularine ⇌ D-Ribose + Purine | cytosol | 3.2.2.1 | - | -
Purine nucleoside:orthophosphate ribosyltransferase | Phosphate + H+ + Nebularine ⇌ Purine + Ribose 1-phosphate | cytosol | 2.4.2.1 | - | -
Lactose 6-phosphate galactohydrolase | H2O + Lactose-6-phosphate → Phosphate + H+ + LACT | cytosol | 3.2.1.23 | - | -
Lactose galactohydrolase | H2O + LACT → D-Glucose + Galactose | cytosol | 3.2.1.108, 3.2.1.23 | - | -
Amylomaltase (maltohexaose) | Maltose + Maltohexaose ⇌ D-Glucose + Maltoheptaose | cytosol | 2.4.1.25 | - | -
Glucokinase | ATP + D-Glucose → ADP + beta-D-Glucose 6-phosphate | cytosol | 2.7.1.2 | - | -
beta-glucosidase (methyl-alpha-D-glucoside) | H2O + alpha-Methyl-D-glucoside ⇌ D-Glucose + Methanol | cytosol | 3.2.1.21 | - | -
beta-glucosidase | H2O + beta-Methylglucoside ⇌ D-Glucose + Methanol | cytosol | 3.2.1.21 | - | -
Protein-L-glutamate-O4-methyl-ester acylhydrolase | H2O + Protein glutamate methyl ester ⇌ H+ + Methanol + Protein glutamate | cytosol | 3.1.1.61 | - | -
S-Adenosyl-L-methionine:protein-L-glutamate O-methyltransferase | S-Adenosyl-L-methionine + Protein glutamate → S-Adenosyl-homocysteine + Protein glutamate methyl ester | cytosol | 2.1.1.80 | - | -
aldose-1-epimerase | beta D-Galactose ⇌ Galactose | cytosol | 5.1.3.3 | - | -
Isomaltose 6-alpha-D-glucanohydrolase | H2O + Brachiose → 2 D-Glucose | cytosol | 3.2.1.10 | - | -
CTP:Sedoheptulose 7-phosphate 1-phosphotransferase | CTP + Sedoheptulose7-phosphate → CDP + Sedoheptulose 1,7-bisphosphate | cytosol | 2.7.1.11 | - | -
UTP:Sedoheptulose 7-phosphate 1-phosphotransferase | UTP + Sedoheptulose7-phosphate → UDP + Sedoheptulose 1,7-bisphosphate | cytosol | 2.7.1.11 | - | -
ITP:Sedoheptulose 7-phosphate 1-phosphotransferase | ITP + Sedoheptulose7-phosphate → IDP + Sedoheptulose 1,7-bisphosphate | cytosol | 2.7.1.11 | - | -
succinyl-CoA:3-hydroxy-3-methylglutarate CoA-transferase | Succinyl-CoA + Meglutol ⇌ Succinate + HMG-CoA | cytosol | 2.8.3.13 | - | -
O-Succinyl-L-homoserine succinate-lyase (adding cysteine) | Succinate + Cystathionine ⇌ L-Cysteine + O-Succinyl-L-homoserine | cytosol | 2.5.1.48, 4.2.99.9 | - | -
thiazole phosphate synthesis (xylulose 5-phosphate), yeast-specific | Glycine + H+ + L-Cysteine + D-Xylulose5-phosphate + O-Acetyl-L-homoserine → 3 H2O + CO2 + NH3 + Pyruvate + Acetate + GABA + 4-Methyl-5--2-phosphoethyl-thiazole | cytosol | - | - | -
phosphopantothenate-cysteine ligase | CTP + L-Cysteine + 4-phosphopantothenate → Phosphate + H+ + CDP + (R)-4'-Phosphopantothenoyl-L-cysteine | cytosol | 6.3.2.5 | - | -
Pyrimidine-5'-nucleotide phosphoribo(deoxyribo)hydrolase | H2O + Pyrimidine 5'-nucleotide → 3 H+ + ribose-5-phosphate + Pyrimidine | cytosol | 3.2.2.10 | - | -
D-Sedoheptulose-7-phosphate:thiamin diphosphate | TPP + Sedoheptulose7-phosphate ⇌ ribose-5-phosphate + 2-(1,2-Dihydroxyethyl)-TPP | cytosol | 2.2.1.1 | - | -
D-xylulose-5-phosphate:thiamin diphosphate | TPP + D-Xylulose5-phosphate ⇌ Glyceraldehyde3-phosphate + 2-(1,2-Dihydroxyethyl)-TPP | cytosol | 2.2.1.1, 2.2.1.3 | - | -
NTP phosphohydrolase | H2O + NTP → Phosphate + H+ + NDP | cytosol | 3.6.1.15 | - | -
Shikimate:NADP+ 5-oxidoreductase | NADPH + H+ + 5-Dehydroshikimate → NADP + Shikimate | cytosol | 1.1.1.25 | - | -
Allantoin amidohydrolase | H2O + Allantoin → H+ + Allantoate | cytosol | 3.5.2.5 | - | -
(R)-10-Hydroxystearate 10-hydro-lyase | H2O + Oleate → (R)-10-Hydroxystearate | cytosol | 4.2.1.53 | - | -
D-O-Phosphoserine phosphohydrolase | H2O + D-O-Phosphoserine → Phosphate + H+ + D-Serine | cytosol | 3.1.3.3 | - | -
dTDPglucose 4-epimerase | dTDPglucose ⇌ dTDP-galactose | cytosol | 5.1.3.2 | - | -
2-Acetolactate methylmutase | 2-Oxo-3-hydroxyisovalerate → ALCTT | cytosol | 5.4.99.3, 1.1.1.86 | - | -
3'-Ribonucleotide phosphohydrolase | H2O + 3'-Ribonucleotide → Phosphate + H+ + Ribonucleoside | cytosol | 3.1.3.6 | - | -
(2R,3S)-2,3-dimethylmalate hydro-lyase (dimethylmaleate-forming) | (2R,3S)-2,3-Dimethylmalate ⇌ H2O + Dimethylmaleic acid | cytosol | 4.2.1.85 | - | -
3',5'-Cyclic-nucleotide 5'-nucleotidohydrolase | H2O + 3',5'-Cyclic nucleotide → Nucleoside 5'-phosphate | cytosol | 3.1.4.17 | - | -
1-Palmitoylglycerol-3-phosphate:NADP+ oxidoreductase | NADPH + H+ + Palmitoylglycerone phosphate → NADP + 1-Palmitoylglycerol 3-phosphate | cytosol | 1.1.1.101 | - | -
Nucleoside-2',3'-cyclic-phosphate 3'-nucleotidohydrolase | H2O + 2',3'-Cyclic nucleotide → Nucleoside 3'-phosphate | cytosol | 3.1.4.16 | - | -
Galactosylglycerol galactohydrolase | H2O + Galactosylglycerol → Glycerol + Galactose | cytosol | 3.2.1.23 | - | -
Digalactosylceramide galactohydrolase | H2O + Digalactosylceramide → Galactose + Cerebroside | cytosol | 3.2.1.22 | - | -
N-Acetylmuramoyl-Ala amidohydrolase | H2O + N-Acetylmuramoyl-Ala ⇌ L-Alanine + N-Acetyl-D-muramoate | cytosol | 3.5.1.28 | - | -
N-Acetylmuramoyl-Ala amidohydrolase | H2O + N-Acetylmuramoyl-Ala ⇌ L-Alanine + N-Acetylmuramate | cytosol | 3.5.1.28 | - | -
Trihexosylceramide N-acetylhexosaminohydrolase | H2O + Globoside → N-Acetyl-D-chondrosamine + Trihexosylceramide | cytosol | 3.2.1.52 | - | -
3-Phospho-D-erythronate hydro-lyase | 3-Phospho-D-erythronate ⇌ H2O + Phosphoenol-4-deoxy-3-tetrulosonate | cytosol | 4.2.1.11 | - | -
Glycodeoxycholate amidohydrolase | H2O + Glycodeoxycholate ⇌ Glycine + Deoxycholate | cytosol | 3.5.1.24 | - | -
Taurodeoxycholate amidohydrolase | H2O + Taurodeoxycholate ⇌ Taurine + Deoxycholate | cytosol | 3.5.1.24 | - | -
1-(1-Alkenyl)-sn-glycero-3-phosphocholine acylhydrolase | H2O + 1-Alkenylglycerophosphocholine → H+ + Glycerophosphocholine + Alkenate | cytosol | 3.1.1.5 | - | -
ATP:L-methione S-adenosyltransferase | H2O + ATP + Selenomethionine ⇌ Phosphate + PPi + Se-Adenosylselenomethionine | cytosol | 2.5.1.6 | - | -
rxn03282 | NAD + 5beta-Cholestane-3alpha,7alpha,26-triol ⇌ NADH + H+ + 3alpha,7alpha-Dihydroxy-5beta-cholestan-26-al | cytosol | 1.1.1.1 | - | -
Bilirubin beta-diglucuronide glucuronosohydrolase | 2 H2O + 4 H+ + Bilirubin-bisglucuronoside → 2 Glucuronate + D-Urobilinogen | cytosol | 3.2.1.31 | - | -
Bilirubin beta-diglucuronide glucuronosohydrolase | 2 H2O + 6 H+ + Bilirubin-bisglucuronoside + Donor ⇌ 2 Glucuronate + D-Urobilinogen + Oxidized donor | cytosol | 1.-.-.-, 3.2.1.31 | - | -
Undecaprenyl-diphospho-N-acetylmuramoyl-(N-acetylglucosamine)- | ATP + NH3 + Undecaprenyl-diphospho-N-acetylmuramoyl--N-acetylglucosamine-L-ala-D-glu-meso-2-6-diaminopimeloyl-D-ala-D-ala → ADP + Phosphate + H+ + Undecaprenyl-diphospho-N-acetylmuramoyl-(N-acetylglucosamine)-L-alanyl-D-glutaminyl-meso-2,6-diaminopimeloyl-D-alanyl-D-alanine | cytosol | 6.3.1.2 | - | -
L-Alanyl-tRNA:UDP-N-acetylmuramoyl-L-alanyl-D-glutamyl-L-lysyl-D- | Undecaprenyl-diphospho-N-acetylmuramoyl-(N-acetylglucosamine)-L-alanyl-D-glutaminyl-meso-2,6-diaminopimeloyl-D-alanyl-D-alanine + 5 Glycyl-tRNA(Gly) → 5 H+ + Undecaprenyl-diphospho-N-acetylmuramoyl-(N-acetylglucosamine)-L- alanyl-D-glutaminyl-meso-2,6-diaminopimeloyl-(glycyl)5-D-alanyl-D- alanine + 5 tRNA(Gly) | cytosol | 2.3.2.10 | - | -
L-Alanyl-tRNA:UDP-N-acetylmuramoyl-L-alanyl-D-glutamyl-L-lysyl-D- | 4 H+ + Undecaprenyl-diphospho-N-acetylmuramoyl-(N-acetylglucosamine)-L- alanyl-D-isoglutaminyl-L-lysyl-(glycyl)5-D-alanyl-D-alanine + 5 tRNA(Gly) → Undecaprenyl-diphospho-N-acetylmuramoyl-(N-acetylglucosamine)-L-alanyl-D-isoglutaminyl-L-lysyl-D-alanyl-D-alanine + 5 Glycyl-tRNA(Gly) | cytosol | 2.3.2.10 | - | -
L-Alanyl-tRNA:UDP-N-acetylmuramoyl-L-alanyl-D-glutamyl-L-lysyl-D- | Undecaprenyl-diphospho-N-acetylmuramoyl-(N-acetylglucosamine)-L-alanyl-D-glutaminyl-L-lysyl-D-alanyl-D-alanine + 5 Glycyl-tRNA(Gly) → 5 H+ + Undecaprenyl-diphospho-N-acetylmuramoyl-(N-acetylglucosamine)-L- alanyl-D-glutaminyl-L-lysyl-(glycyl)5-D-alanyl-D-alanine + 5 tRNA(Gly) | cytosol | 2.3.2.10 | - | -
Gal-beta1->3GalNAc-beta1->4Gal-beta1->4Glc-beta1->1'Cer | H2O + GA1 → Galactose + GA2 | cytosol | 3.2.1.23 | - | -
beta-D-Galactosyl-1,4-beta-D-glucosylceramide | H2O + GA2 → N-Acetyl-D-chondrosamine + LacCer | cytosol | 3.2.1.52 | - | -
Acylneuraminyl hydrolase | H2O + GQ1 → Neu5Ac + GT1b | cytosol | 3.2.1.18 | - | -
rxn03467 | H2O + GT1b → Neu5Ac + GD1b | cytosol | 3.2.1.18 | - | -
rxn03548 | trans-3-Chloro-2-propene-1-ol → 2 H+ + 3-Chloroallyl aldehyde | cytosol | 1.1.1.1 | - | -
rxn03549 | cis-3-Chloro-2-propene-1-ol → 2 H+ + 3-Chloroallyl aldehyde | cytosol | 1.1.1.1 | - | -
2-Hydroxy-5-methyl-cis,cis-muconic semialdehyde formylhydrolase | H2O + 2-Hydroxy-5-methyl-cis,cis-muconic semialdehyde → Formate + H+ + 2-Oxohex-trans-4-enoate | cytosol | 3.7.1.9 | - | -
Formyl-L-methionyl peptide amidohydrolase | H2O + Formyl-L-methionyl peptide ⇌ Formate + H+ + Methionyl peptide | cytosol | 3.5.1.88 | - | -
trans-hexaprenyltranstransferase | Isopentenyldiphosphate + all-trans-Hexaprenyl diphosphate → PPi + all-trans-Heptaprenyl diphosphate | cytosol | 2.5.1.30 | - | -
rxn12008 | Isopentenyldiphosphate + all-trans-Heptaprenyl diphosphate → PPi + Farnesylfarnesylgeraniol | cytosol | 2.5.1.- | - | -
(E)-octaprenyl-diphosphate:isopentenyl-diphosphate | Isopentenyldiphosphate + Farnesylfarnesylgeraniol → PPi + Solanesyl diphosphate | cytosol | 2.5.1.11 | - | -
(E)-nonaprenyl-diphosphate:isopentenyl-diphosphatenonaprenyltranstransferase | Isopentenyldiphosphate + Solanesyl diphosphate → PPi + all trans Decaprenyl diphosphate | cytosol | 2.5.1.- | - | -
di-trans,poly-cis-decaprenyl-diphosphate:isopentenyl-diphosphate | Isopentenyldiphosphate + all trans Decaprenyl diphosphate → PPi + Bactoprenyl diphosphate | cytosol | 2.5.1.31 | - | -
murein polymerizing transglycosylase 2 (three linked units) | Undecaprenyl-diphospho-N-acetylmuramoyl--N-acetylglucosamine-L-ala-D-glu-meso-2-6-diaminopimeloyl-D-ala-D-ala + two linked disacharide pentapeptide murein units (uncrosslinked, middle of chain) ⇌ Bactoprenyl diphosphate + three linked disacharide pentapeptide murein units (uncrosslinked, middle of chain) | cytosol | - | - | -